One subsystem of EMBL GEMs Saccharomonospora viridis DSM 43017, a genome-scale metabolic model of Saccharomonospora viridis DSM 43017: 3 reactions and 1 gene.
The model file names no subsystems; reactions are grouped by the subsystem or pathway that their identifiers have in BiGG, VMH, KEGG or MetaCyc, so a group may be only a fragment of its pathway.

1. FMN reductase  NADPH dependent
   FMN + H+ + NADPH -> NADP+ + Flavin mononucleotide reduced  (cytosol)

2. Menaquinol oxidase  71 protons
   2 H+ [cytosol] + 0.5 O2 [cytosol] + Menaquinol 7 [cytosol] -> H2O [cytosol] + 2 H+ [extracellular space] + Menaquinone 7 [cytosol]

3. NADH dehydrogenase  Menaquinone 7  no proton
   H+ + NADH + Menaquinone 7 -> NAD+ + Menaquinol 7  (cytosol)
   Genes: WP_012796333.1

Subsystem: Membrane bioenergetics